Pyridoxine 5'-phosphate biosynthesis in Actinacidiphila oryziradicis

Class: Cofactor biosynthesis. Proteins placed by automatic annotation (unreviewed entries).

Sub-pathway: pyridoxine 5'-phosphate from D-erythrose 4-phosphate
Step 3 of 5: phosphoserine transaminase (EC 2.6.1.52). Genes: serC (FCI23_19950, A0A4U0SK26)
  O-phospho-L-serine + 2-oxoglutarate = 3-phosphooxypyruvate + L-glutamate [RHEA:14329]
  4-(phosphooxy)-L-threonine + 2-oxoglutarate = (R)-3-hydroxy-2-oxo-4-phosphooxybutanoate + L-glutamate [RHEA:16573]
